# Xylene degradation - Burkholderia savannae
KEGG pathway bsav00622
Organism: Burkholderia savannae (Prokaryotes > Bacteria > Betaproteobacteria > Burkholderia)
Derived from the reference map by orthology, which does not show that the pathway is active here.
Class: Metabolism > Xenobiotics biodegradation and metabolism

Benzoate degradation, benzoate => catechol / methylbenzoate => methylcatechol (module M00551, complete in this genome)
1. Benzoate => (1R,6S)-1,6-Dihydroxycyclohexa-2,4-diene-1-carboxylate. Benzoate + NADH + H+ + Oxygen <=> (1R,6S)-1,6-Dihydroxycyclohexa-2,4-diene-1-carboxylate + NAD+ (R05621, EC 1.14.12.10). Catalysed by benzoate/toluate 1,2-dioxygenase subunit alpha: WS86_28710; benzoate/toluate 1,2-dioxygenase subunit beta: WS86_28715; benzoate/toluate 1,2-dioxygenase reductase component: WS86_28720.
2. (1R,6S)-1,6-Dihydroxycyclohexa-2,4-diene-1-carboxylate => Catechol. (1R,6S)-1,6-Dihydroxycyclohexa-2,4-diene-1-carboxylate + NAD+ <=> Catechol + NADH + CO2 + H+ (R00813, EC 1.3.1.25). Catalysed by dihydroxycyclohexadiene carboxylate dehydrogenase: benD (WS86_28725).
3. New starting compound: Toluate => cis-1,2-Dihydroxy-4-methylcyclohexa-3,5-diene-1-carboxylate. Toluate + Oxygen + NADH + H+ <=> cis-1,2-Dihydroxy-4-methylcyclohexa-3,5-diene-1-carboxylate + NAD+ (R05290, EC 1.14.12.-). Catalysed by benzoate/toluate 1,2-dioxygenase subunit alpha: WS86_28710; benzoate/toluate 1,2-dioxygenase subunit beta: WS86_28715; benzoate/toluate 1,2-dioxygenase reductase component: WS86_28720.
4. cis-1,2-Dihydroxy-4-methylcyclohexa-3,5-diene-1-carboxylate => 4-Methylcatechol. cis-1,2-Dihydroxy-4-methylcyclohexa-3,5-diene-1-carboxylate + NAD+ <=> 4-Methylcatechol + CO2 + NADH + H+ (R05292, EC 1.3.1.67). Catalysed by dihydroxycyclohexadiene carboxylate dehydrogenase: benD.
5. New starting compound: o-Toluate => 1,2-Dihydroxy-6-methylcyclohexa-3,5-dienecarboxylate. o-Toluate + Oxygen + NADH + H+ <=> 1,2-Dihydroxy-6-methylcyclohexa-3,5-dienecarboxylate + NAD+ (R05428, EC 1.14.12.-). Catalysed by benzoate/toluate 1,2-dioxygenase subunit alpha: WS86_28710; benzoate/toluate 1,2-dioxygenase subunit beta: WS86_28715; benzoate/toluate 1,2-dioxygenase reductase component: WS86_28720.
6. 1,2-Dihydroxy-6-methylcyclohexa-3,5-dienecarboxylate => 2,3-Dihydroxytoluene. 1,2-Dihydroxy-6-methylcyclohexa-3,5-dienecarboxylate + NAD+ <=> 2,3-Dihydroxytoluene + NADH + CO2 + H+ (R05314, EC 1.3.1.68). Catalysed by dihydroxycyclohexadiene carboxylate dehydrogenase: benD.
7. New starting compound: m-Methylbenzoate => 1,6-Dihydroxy-5-methylcyclohexa-2,4-dienecarboxylate. m-Methylbenzoate + NADH + Oxygen + H+ <=> 1,6-Dihydroxy-5-methylcyclohexa-2,4-dienecarboxylate + NAD+ (R05665, EC 1.14.12.-). Catalysed by benzoate/toluate 1,2-dioxygenase subunit alpha: WS86_28710; benzoate/toluate 1,2-dioxygenase subunit beta: WS86_28715; benzoate/toluate 1,2-dioxygenase reductase component: WS86_28720.
8. 1,6-Dihydroxy-5-methylcyclohexa-2,4-dienecarboxylate => 2,3-Dihydroxytoluene. 1,6-Dihydroxy-5-methylcyclohexa-2,4-dienecarboxylate + NAD+ <=> 2,3-Dihydroxytoluene + CO2 + NADH + H+ (R05309, EC 1.3.1.-). Catalysed by dihydroxycyclohexadiene carboxylate dehydrogenase: benD.

Further reactions
* p-Tolualdehyde => Toluate. p-Tolualdehyde + NADP+ + H2O <=> Toluate + NADPH + H+ (R05289, EC 1.2.1.28). Catalysed by benzaldehyde dehydrogenase (NAD): WS86_14755.
* 2-Methylbenzaldehyde => o-Toluate. 2-Methylbenzaldehyde + NADP+ + H2O <=> o-Toluate + NADPH + H+ (R05663, EC 1.2.1.28). Catalysed by benzaldehyde dehydrogenase (NAD): WS86_14755.
* 3-Methylbenzaldehyde => m-Methylbenzoate. 3-Methylbenzaldehyde + NADP+ + H2O <=> m-Methylbenzoate + NADPH + H+ (R05664, EC 1.2.1.28). Catalysed by benzaldehyde dehydrogenase (NAD): WS86_14755.
* 4-Hydroxy-2-oxopentanoate => Pyruvate + Acetaldehyde. Acetaldehyde + Pyruvate <=> 4-Hydroxy-2-oxopentanoate (R00750, EC 4.1.3.39). Catalysed by 4-hydroxy 2-oxovalerate aldolase: WS86_28135.
* Acetaldehyde <=> Acetyl-CoA. Acetaldehyde + CoA + NAD+ <=> Acetyl-CoA + NADH + H+ (R00228, EC 1.2.1.10). Catalysed by acetaldehyde dehydrogenase: WS86_28140.
* 2-Hydroxy-5-methyl-cis,cis-muconate <=> 2-Oxo-5-methyl-cis-muconate (R05389, EC 5.3.2.6). Catalysed by 4-oxalocrotonate tautomerase: WS86_20220, WS86_28055.
* Toluate => cis-1,2-Dihydroxy-4-methylcyclohexa-3,5-diene-1-carboxylate. Toluate + Oxygen + NADPH + H+ <=> cis-1,2-Dihydroxy-4-methylcyclohexa-3,5-diene-1-carboxylate + NADP+ (R05291, EC 1.14.12.-). Catalysed by benzoate/toluate 1,2-dioxygenase subunit alpha: WS86_28710; benzoate/toluate 1,2-dioxygenase subunit beta: WS86_28715; benzoate/toluate 1,2-dioxygenase reductase component: WS86_28720.
* cis-1,2-Dihydroxy-4-methylcyclohexa-3,5-diene-1-carboxylate => 4-Methylcatechol. cis-1,2-Dihydroxy-4-methylcyclohexa-3,5-diene-1-carboxylate + NADP+ <=> 4-Methylcatechol + CO2 + NADPH + H+ (R05293, EC 1.3.1.67). Catalysed by dihydroxycyclohexadiene carboxylate dehydrogenase: benD.

Modules complete in this genome
* Benzoate degradation, benzoate => catechol / methylbenzoate => methylcatechol (M00551)
